A KEGG organism pathway
Organism: Alcanivorax borkumensis (Prokaryotes > Bacteria > other Gammaproteobacteria > Alcanivorax)
Derived from the reference map by orthology, which does not show that the pathway is active here.

Reaction sequence 1 (genes listed for only part of it)
Step 1: L-Leucine <=> 4-Methyl-2-oxopentanoate. L-Leucine + 2-Oxoglutarate <=> 4-Methyl-2-oxopentanoate + L-Glutamate (R01090, EC 2.6.1.42). Catalysed by branched-chain amino acid aminotransferase: ilvE (ABO_2301).
Step 2: 4-Methyl-2-oxopentanoate + Enzyme N6-(lipoyl)lysine => [Dihydrolipoyllysine-residue (2-methylpropanoyl)transferase] S-(3-methylbutanoyl)dihydrolipoyllysine. Reaction R07601 then R07602. No gene is listed for this step.
Step 3: [Dihydrolipoyllysine-residue (2-methylpropanoyl)transferase] S-(3-methylbutanoyl)dihydrolipoyllysine => 3-Methylbutanoyl-CoA + Enzyme N6-(dihydrolipoyl)lysine. Reaction R04097. No gene is listed for this step.
Step 4: Enzyme N6-(dihydrolipoyl)lysine => Enzyme N6-(lipoyl)lysine. Enzyme N6-(dihydrolipoyl)lysine + NAD+ <=> Enzyme N6-(lipoyl)lysine + NADH + H+ (R07618, EC 1.8.1.4). Catalysed by dihydrolipoyl dehydrogenase: lpdG (ABO_1494).
Step 5: From the product of step 3: 3-Methylbutanoyl-CoA => 3-Methylcrotonyl-CoA. 3-Methylbutanoyl-CoA + FAD <=> 3-Methylcrotonyl-CoA + FADH2 (R04095, EC 1.3.8.4, 1.3.8.7). Catalysed by acyl-CoA dehydrogenase: ABO_0957, ABO_1264, ABO_1702, ABO_1772, ABO_2533; isovaleryl-CoA dehydrogenase: ivd (ABO_1240).
Step 6: 3-Methylcrotonyl-CoA => 3-Methylglutaconyl-CoA. ATP + 3-Methylcrotonyl-CoA + HCO3- <=> ADP + Orthophosphate + 3-Methylglutaconyl-CoA (R04138, EC 6.4.1.4). Catalysed by 3-methylcrotonyl-CoA carboxylase alpha subunit: accC (ABO_1237); 3-methylcrotonyl-CoA carboxylase beta subunit: ABO_1239.
Step 7: 3-Methylglutaconyl-CoA <=> (S)-3-Hydroxy-3-methylglutaryl-CoA. (S)-3-Hydroxy-3-methylglutaryl-CoA <=> 3-Methylglutaconyl-CoA + H2O (R02085, EC 4.2.1.18). Catalysed by methylglutaconyl-CoA hydratase: ABO_1238.
Step 8: (S)-3-Hydroxy-3-methylglutaryl-CoA => Acetoacetate. (S)-3-Hydroxy-3-methylglutaryl-CoA <=> Acetyl-CoA + Acetoacetate (R01360, EC 4.1.3.4). Catalysed by hydroxymethylglutaryl-CoA lyase: mvaB (ABO_2665).

Further reactions
* (S)-2-Methylbutanoyl-CoA => 2-Methylbut-2-enoyl-CoA. (S)-2-Methylbutanoyl-CoA + Acceptor <=> 2-Methylbut-2-enoyl-CoA + Reduced acceptor (R03172, EC 1.3.8.7). Catalysed by acyl-CoA dehydrogenase: ABO_0957, ABO_1264, ABO_1702, ABO_1772, ABO_2533.
* 2-Methylbut-2-enoyl-CoA => (2S,3S)-3-Hydroxy-2-methylbutanoyl-CoA. (2S,3S)-3-Hydroxy-2-methylbutanoyl-CoA <=> 2-Methylbut-2-enoyl-CoA + H2O (R04204, EC 4.2.1.17). Catalysed by 3-hydroxyacyl-CoA dehydrogenase / enoyl-CoA hydratase / 3-hydroxybutyryl-CoA epimerase: fadB (ABO_1566); 3-hydroxyacyl-CoA dehydrogenase / enoyl-CoA hydratase / 3-hydroxybutyryl-CoA epimerase / enoyl-CoA isomerase: fadB2 (ABO_1652).
* (2S,3S)-3-Hydroxy-2-methylbutanoyl-CoA <=> 2-Methylacetoacetyl-CoA. (2S,3S)-3-Hydroxy-2-methylbutanoyl-CoA + NAD+ <=> 2-Methylacetoacetyl-CoA + NADH + H+ (R04203, EC 1.1.1.35). Catalysed by 3-hydroxyacyl-CoA dehydrogenase / enoyl-CoA hydratase / 3-hydroxybutyryl-CoA epimerase: fadB; 3-hydroxyacyl-CoA dehydrogenase / enoyl-CoA hydratase / 3-hydroxybutyryl-CoA epimerase / enoyl-CoA isomerase: fadB2.
* 2-Methylacetoacetyl-CoA => Propanoyl-CoA + Acetyl-CoA. Propanoyl-CoA + Acetyl-CoA <=> CoA + 2-Methylacetoacetyl-CoA (R00927, EC 2.3.1.16). Catalysed by acetyl-CoA acyltransferase: fadA1 (ABO_0253), fadA2 (ABO_1653), fadA3 (ABO_2452).
* Acetyl-CoA <=> Acetoacetyl-CoA. 2 Acetyl-CoA <=> CoA + Acetoacetyl-CoA (R00238, EC 2.3.1.16, 2.3.1.9). Catalysed by acetyl-CoA C-acetyltransferase: fadA1, fadAx (ABO_0648), fadA (ABO_1567), ABO_1712; acetyl-CoA acyltransferase: fadA1, fadA2, fadA3.
* 2-Methylpropanoyl-CoA => 2-Methylprop-2-enoyl-CoA. 2-Methylpropanoyl-CoA + Acceptor <=> 2-Methylprop-2-enoyl-CoA + Reduced acceptor (R02661, EC 1.3.8.7). Catalysed by acyl-CoA dehydrogenase: ABO_0957, ABO_1264, ABO_1702, ABO_1772, ABO_2533.
* 2-Methylprop-2-enoyl-CoA => (S)-3-Hydroxyisobutyryl-CoA. 2-Methylprop-2-enoyl-CoA + H2O <=> (S)-3-Hydroxyisobutyryl-CoA (R04224, EC 4.2.1.17). Catalysed by 3-hydroxyacyl-CoA dehydrogenase / enoyl-CoA hydratase / 3-hydroxybutyryl-CoA epimerase: fadB; 3-hydroxyacyl-CoA dehydrogenase / enoyl-CoA hydratase / 3-hydroxybutyryl-CoA epimerase / enoyl-CoA isomerase: fadB2.
* (S)-3-Hydroxyisobutyrate <=> (S)-Methylmalonate semialdehyde. (S)-3-Hydroxyisobutyrate + NAD+ <=> (S)-Methylmalonate semialdehyde + NADH + H+ (R05066, EC 1.1.1.31). Catalysed by 3-hydroxyisobutyrate dehydrogenase: mmsB (ABO_0022).
* (S)-Methylmalonate semialdehyde => Methylmalonate. (S)-Methylmalonate semialdehyde + NAD+ + H2O <=> Methylmalonate + NADH + H+ (R03869, EC 1.2.1.3). Catalysed by aldehyde dehydrogenase (NAD+): aldh1 (ABO_0962), alkH (ABO_2709).
* 3-Methylcrotonyl-CoA <=> 3-Hydroxyisovaleryl-CoA. 3-Hydroxyisovaleryl-CoA <=> 3-Methylcrotonyl-CoA + H2O (R04137, EC 4.2.1.17). Catalysed by 3-hydroxyacyl-CoA dehydrogenase / enoyl-CoA hydratase / 3-hydroxybutyryl-CoA epimerase: fadB; 3-hydroxyacyl-CoA dehydrogenase / enoyl-CoA hydratase / 3-hydroxybutyryl-CoA epimerase / enoyl-CoA isomerase: fadB2.
* Acetoacetate => Acetoacetyl-CoA. ATP + Acetoacetate + CoA <=> AMP + Diphosphate + Acetoacetyl-CoA (R01357, EC 6.2.1.16). Catalysed by acetoacetyl-CoA synthetase: acsA (ABO_1236).
* L-Valine <=> 3-Methyl-2-oxobutanoic acid. L-Valine + 2-Oxoglutarate <=> 3-Methyl-2-oxobutanoic acid + L-Glutamate (R01214, EC 2.6.1.42). Catalysed by branched-chain amino acid aminotransferase: ilvE.
* 2-Methyl-3-oxopropanoate => Propanoyl-CoA. 2-Methyl-3-oxopropanoate + CoA + NAD+ <=> Propanoyl-CoA + CO2 + NADH + H+ (R00922, EC 1.2.1.27). Catalysed by malonate-semialdehyde dehydrogenase (acetylating) / methylmalonate-semialdehyde dehydrogenase: mmsA (ABO_0020).
* L-Isoleucine <=> (S)-3-Methyl-2-oxopentanoic acid. L-Isoleucine + 2-Oxoglutarate <=> (S)-3-Methyl-2-oxopentanoic acid + L-Glutamate (R02199, EC 2.6.1.42). Catalysed by branched-chain amino acid aminotransferase: ilvE.

Other genes on the map
* mmsB (ABO_1503): 3-hydroxyisobutyrate dehydrogenase

The pathway described above: Valine, leucine and isoleucine degradation - Alcanivorax borkumensis
KEGG pathway abo00280
Class: Metabolism > Amino acid metabolism
